Arginine and proline metabolism - Methylobacterium sp. 4-46
KEGG pathway met00330
Organism: Methylobacterium sp. 4-46 (Prokaryotes > Bacteria > Alphaproteobacteria > Methylobacterium)
The steps and any description are KEGG's general ones. This genome's genes are matched to them by orthology.
Class: Metabolism > Amino acid metabolism

[Proline biosynthesis, glutamate => proline (module M00015, complete in this genome)]
(1) L-Glutamate => L-Glutamyl 5-phosphate. ATP + L-Glutamate <=> ADP + L-Glutamyl 5-phosphate (R00239, EC 2.7.2.11). Catalysed by glutamate 5-kinase: M446_4216.
(2) L-Glutamyl 5-phosphate => L-Glutamate 5-semialdehyde. L-Glutamate 5-semialdehyde + Orthophosphate + NADP+ <=> L-Glutamyl 5-phosphate + NADPH + H+ (R03313, EC 1.2.1.41). Catalysed by glutamate-5-semialdehyde dehydrogenase: M446_4218.
(3) L-Glutamate 5-semialdehyde <=> (S)-1-Pyrroline-5-carboxylate. L-Glutamate 5-semialdehyde <=> (S)-1-Pyrroline-5-carboxylate + H2O (R03314). Non-enzymatic.
(4) (S)-1-Pyrroline-5-carboxylate <=> L-Proline. L-Proline + NADP+ <=> (S)-1-Pyrroline-5-carboxylate + NADPH + H+ (R01251, EC 1.5.1.2). Catalysed by pyrroline-5-carboxylate reductase: M446_0881.

[Polyamine biosynthesis, arginine => ornithine => putrescine (module M00134, complete in this genome)]
(1) L-Arginine => L-Ornithine. L-Arginine + H2O <=> L-Ornithine + Urea (R00551, EC 3.5.3.1). Catalysed by arginase: M446_1825.
(2) L-Ornithine => Putrescine. L-Ornithine <=> Putrescine + CO2 (R00670, EC 4.1.1.17). Catalysed by ornithine decarboxylase: M446_0446.

[Proline degradation, proline => glutamate (module M00970, complete in this genome)]
(1) L-Proline => (S)-1-Pyrroline-5-carboxylate. L-Proline + Quinone <=> (S)-1-Pyrroline-5-carboxylate + Hydroquinone (R01253, EC 1.5.5.2). Catalysed by RHH-type transcriptional regulator, proline utilization regulon repressor / proline dehydrogenase / delta 1-pyrroline-5-carboxylate dehydrogenase: M446_2202.
(2) (S)-1-Pyrroline-5-carboxylate <=> L-Glutamate 5-semialdehyde. L-Glutamate 5-semialdehyde <=> (S)-1-Pyrroline-5-carboxylate + H2O (R03314). Non-enzymatic.
(3) L-Glutamate 5-semialdehyde => L-Glutamate. L-Glutamate 5-semialdehyde + NADP+ + H2O <=> L-Glutamate + NADPH + H+ (R13148, EC 1.2.1.88). Catalysed by RHH-type transcriptional regulator, proline utilization regulon repressor / proline dehydrogenase / delta 1-pyrroline-5-carboxylate dehydrogenase: M446_2202.

[Further reactions]
N-Acetylputrescine => N4-Acetylaminobutanal. N-Acetylputrescine + H2O + Oxygen <=> N4-Acetylaminobutanal + Ammonia + Hydrogen peroxide (R04025, EC 1.4.3.4). Catalysed by monoamine oxidase: M446_3036.
gamma-L-Glutamylputrescine => gamma-Glutamyl-gamma-aminobutyraldehyde. gamma-L-Glutamylputrescine + H2O + Oxygen <=> gamma-Glutamyl-gamma-aminobutyraldehyde + Ammonia + Hydrogen peroxide (R07415, EC 1.4.3.-). Catalysed by gamma-glutamylputrescine oxidase: M446_5527.
L-Arginine <=> Guanidinoacetate. L-Arginine + Glycine <=> L-Ornithine + Guanidinoacetate (R00565, EC 2.1.4.1). Catalysed by glycine amidinotransferase: M446_6335.
(S)-1-Pyrroline-5-carboxylate <=> L-Proline. L-Proline + NAD+ <=> (S)-1-Pyrroline-5-carboxylate + NADH + H+ (R01248, EC 1.5.1.2). Catalysed by pyrroline-5-carboxylate reductase: M446_0881.
4-Guanidinobutanamide => 4-Guanidinobutanoate. 4-Guanidinobutanamide + H2O <=> 4-Guanidinobutanoate + Ammonia (R03180, EC 3.5.1.4). Catalysed by amidase: M446_0555, M446_0600, M446_1681.
4-Aminobutanoate => 4-Guanidinobutanoate. L-Arginine + 4-Aminobutanoate <=> L-Ornithine + 4-Guanidinobutanoate (R01989, EC 2.1.4.1). Catalysed by glycine amidinotransferase: M446_6335.
4-Guanidinobutanal => 4-Guanidinobutanoate. 4-Guanidinobutanal + NAD+ + H2O <=> 4-Guanidinobutanoate + NADH + H+ (R03177, EC 1.2.1.54). Catalysed by 4-guanidinobutyraldehyde dehydrogenase / NAD-dependent aldehyde dehydrogenase: M446_3859.
4-Aminobutyraldehyde => 4-Aminobutanoate. 4-Aminobutyraldehyde + NAD+ + H2O <=> 4-Aminobutanoate + NADH + H+ (R02549, EC 1.2.1.-). Catalysed by 4-guanidinobutyraldehyde dehydrogenase / NAD-dependent aldehyde dehydrogenase: M446_3859.
Putrescine => N-Acetylputrescine. Acetyl-CoA + Putrescine <=> CoA + N-Acetylputrescine (R01154, EC 2.3.1.57). Catalysed by diamine N-acetyltransferase: M446_2666.
Creatinine <=> Creatine. Creatinine + H2O <=> Creatine (R01884, EC 3.5.2.10). Catalysed by creatinine amidohydrolase: M446_1645, M446_4561.
Creatinine => N-Methylhydantoin. Creatinine + H2O <=> N-Methylhydantoin + Ammonia (R02922, EC 3.5.4.21). Catalysed by cytosine/creatinine deaminase: M446_0933, M446_3603.
N-Methylhydantoin <=> N-Carbamoylsarcosine. ATP + N-Methylhydantoin + 2 H2O <=> ADP + Orthophosphate + N-Carbamoylsarcosine (R03187, EC 3.5.2.14). Catalysed by N-methylhydantoinase A: M446_1935, M446_1980, M446_4697, M446_5648; N-methylhydantoinase B: M446_1934, M446_1981, M446_4696, M446_5647.
L-Glutamate 5-semialdehyde => L-Glutamate. L-Glutamate 5-semialdehyde + NAD+ + H2O <=> L-Glutamate + NADH + H+ (R00245, EC 1.2.1.88). Catalysed by RHH-type transcriptional regulator, proline utilization regulon repressor / proline dehydrogenase / delta 1-pyrroline-5-carboxylate dehydrogenase: M446_2202.
(S)-1-Pyrroline-5-carboxylate => L-Glutamate. (S)-1-Pyrroline-5-carboxylate + NAD+ + 2 H2O <=> L-Glutamate + NADH + H+ (R00707, EC 1.2.1.88). Catalysed by RHH-type transcriptional regulator, proline utilization regulon repressor / proline dehydrogenase / delta 1-pyrroline-5-carboxylate dehydrogenase: M446_2202.
L-1-Pyrroline-3-hydroxy-5-carboxylate => Hydroxyproline. Hydroxyproline + NAD+ <=> L-1-Pyrroline-3-hydroxy-5-carboxylate + NADH + H+ (R03291, EC 1.5.1.2). Catalysed by pyrroline-5-carboxylate reductase: M446_0881.
L-1-Pyrroline-3-hydroxy-5-carboxylate => Hydroxyproline. Hydroxyproline + NADP+ <=> L-1-Pyrroline-3-hydroxy-5-carboxylate + NADPH + H+ (R03293, EC 1.5.1.2). Catalysed by pyrroline-5-carboxylate reductase: M446_0881.
L-4-Hydroxyglutamate semialdehyde => L-erythro-4-Hydroxyglutamate. L-erythro-4-Hydroxyglutamate + NADH + H+ <=> L-4-Hydroxyglutamate semialdehyde + NAD+ + H2O (R05051, EC 1.2.1.88). Catalysed by RHH-type transcriptional regulator, proline utilization regulon repressor / proline dehydrogenase / delta 1-pyrroline-5-carboxylate dehydrogenase: M446_2202.
L-erythro-4-Hydroxyglutamate => (4R)-4-Hydroxy-2-oxoglutarate. L-erythro-4-Hydroxyglutamate + 2-Oxoglutarate <=> (4R)-4-Hydroxy-2-oxoglutarate + L-Glutamate (R05052, EC 2.6.1.1). Catalysed by aspartate aminotransferase: M446_3821.
L-erythro-4-Hydroxyglutamate => (4R)-4-Hydroxy-2-oxoglutarate. D-Aspartate + (4R)-4-Hydroxy-2-oxoglutarate <=> Oxaloacetate + L-erythro-4-Hydroxyglutamate (R05053, EC 2.6.1.21). Catalysed by D-alanine transaminase: M446_6843.
L-1-Pyrroline-3-hydroxy-5-carboxylate => L-erythro-4-Hydroxyglutamate. L-1-Pyrroline-3-hydroxy-5-carboxylate + NAD+ + 2 H2O <=> L-erythro-4-Hydroxyglutamate + NADH + H+ (R04444, EC 1.2.1.88). Catalysed by RHH-type transcriptional regulator, proline utilization regulon repressor / proline dehydrogenase / delta 1-pyrroline-5-carboxylate dehydrogenase: M446_2202.
L-1-Pyrroline-3-hydroxy-5-carboxylate => L-erythro-4-Hydroxyglutamate. L-1-Pyrroline-3-hydroxy-5-carboxylate + NADP+ + 2 H2O <=> L-erythro-4-Hydroxyglutamate + NADPH + H+ (R04445, EC 1.2.1.88). Catalysed by RHH-type transcriptional regulator, proline utilization regulon repressor / proline dehydrogenase / delta 1-pyrroline-5-carboxylate dehydrogenase: M446_2202.
L-Proline <=> D-Proline (R01255, EC 5.1.1.4). Catalysed by proline racemase: M446_3837.
L-Ornithine <=> L-Proline. L-Ornithine <=> L-Proline + Ammonia (R00671, EC 4.3.1.12). Catalysed by ornithine cyclodeaminase: M446_1826.

[Modules complete in this genome]
Polyamine biosynthesis, arginine => ornithine => putrescine (M00134)
Proline biosynthesis, glutamate => proline (M00015)
Proline degradation, proline => glutamate (M00970)
